NAD(+) biosynthesis in Flavobacterium degerlachei

Class: Cofactor biosynthesis. Proteins placed by automatic annotation (unreviewed entries).

Sub-pathway: quinolinate from L-kynurenine
Step 1 of 3: kynurenine 3-monooxygenase (EC 1.14.13.9). Genes: kmo (SAMN05444338_10620, A0A1H2XVF4)
  L-kynurenine + NADPH + O2 + H(+) = 3-hydroxy-L-kynurenine + NADP(+) + H2O [RHEA:20545]
Step 2 of 3: kynureninase (EC 3.7.1.3). Genes: kynU (SAMN05444338_10624, A0A1H2XV54)
  L-kynurenine + H2O = anthranilate + L-alanine + H(+) [RHEA:16813]
  3-hydroxy-L-kynurenine + H2O = 3-hydroxyanthranilate + L-alanine + H(+) [RHEA:25143]
Step 3 of 3: 3-hydroxyanthranilate 3,4-dioxygenase (EC 1.13.11.6). Genes: nbaC (SAMN05444338_101382, A0A1H2RD89)
  3-hydroxyanthranilate + O2 = (2Z,4Z)-2-amino-3-carboxymuconate 6-semialdehyde [RHEA:17953]

Sub-pathway: nicotinate D-ribonucleotide from quinolinate
Step 1 of 1: nicotinate-nucleotide diphosphorylase (carboxylating) (EC 2.4.2.19). Genes: SAMN05444338_10830 (A0A1H2ZV76)
  nicotinate beta-D-ribonucleotide + CO2 + diphosphate = quinolinate + 5-phospho-alpha-D-ribose 1-diphosphate + 2 H(+) [RHEA:12733]

Sub-pathway: deamido-NAD(+) from nicotinate D-ribonucleotide
Step 1 of 1: nicotinate-nucleotide adenylyltransferase (EC 2.7.7.18). Genes: nadD (SAMN05444338_101412, A0A1H2REQ6)
  nicotinate beta-D-ribonucleotide + ATP + H(+) = deamido-NAD(+) + diphosphate [RHEA:22860]

Sub-pathway: NAD(+) from deamido-NAD(+) (ammonia route)
Step 1 of 1: NAD(+) synthase (EC 6.3.1.5). Genes: SAMN05444338_10968 (A0A1H3AUJ7)
  deamido-NAD(+) + NH4(+) + ATP = AMP + diphosphate + NAD(+) + H(+) [RHEA:21188]
